Lipoprotein biosynthesis (diacylglyceryl transfer) in Kineobactrum salinum

Class: Protein modification. Proteins placed by automatic annotation (unreviewed entries).

Member: phosphatidylglycerol--prolipoprotein diacylglyceryl transferase (EC 2.5.1.145). Genes: lgt (G3T16_08735, A0A6C0UBW4)
  L-cysteinyl-[prolipoprotein] + a 1,2-diacyl-sn-glycero-3-phospho-(1'-sn-glycerol) = an S-1,2-diacyl-sn-glyceryl-L-cysteinyl-[prolipoprotein] + sn-glycerol 1-phosphate + H(+) [RHEA:56712]
